Pathway: Biosynthesis of various plant secondary metabolites - Psychrobacter urativorans
KEGG pathway pur00999
Organism: Psychrobacter urativorans (Prokaryotes > Bacteria > other Gammaproteobacteria > Psychrobacter)
Derived from the reference map by orthology, which does not show that the pathway is active here.
Class: Metabolism > Biosynthesis of other secondary metabolites

[Reactions]
- L-Methionine => S-Adenosyl-L-methionine. Orthophosphate + Diphosphate + S-Adenosyl-L-methionine <=> ATP + L-Methionine + H2O (R00177, EC 2.5.1.6). Catalysed by S-adenosylmethionine synthetase: AOC03_02405.
- 3-Dehydroshikimate => 3,5-Dehydroshikimate. 3-Dehydroshikimate + NADP+ <=> 3,5-Dehydroshikimate + NADPH + H+ (R12885, EC 1.1.1.25). Catalysed by shikimate dehydrogenase: AOC03_07160.
